A KEGG organism pathway
Organism: Pseudomonas viridiflava (Prokaryotes > Bacteria > other Gammaproteobacteria > Pseudomonas)
Projected from a reference pathway through KEGG orthologs, so not all of it need apply to this organism.

[Reaction sequence 1]
Step 1: D-Glucose 1-phosphate => dTDP-glucose. dTTP + D-Glucose 1-phosphate <=> Diphosphate + dTDP-glucose (R02328, EC 2.7.7.24). Catalysed by glucose-1-phosphate thymidylyltransferase: rmlA (CFBP1590__5238), rmlA2 (CFBP1590__4419).
Step 2: dTDP-glucose => dTDP-4-oxo-6-deoxy-D-glucose. dTDP-glucose <=> dTDP-4-oxo-6-deoxy-D-glucose + H2O (R06513, EC 4.2.1.46). Catalysed by dTDP-glucose 4,6-dehydratase: rfbB1 (CFBP1590__5237), rfbB (CFBP1590__4417).
Step 3: dTDP-4-oxo-6-deoxy-D-glucose <=> dTDP-4-dehydro-beta-L-rhamnose (R06514, EC 5.1.3.13). Catalysed by dTDP-4-dehydrorhamnose 3,5-epimerase: rmlC (CFBP1590__5239), rmlC (CFBP1590__4421).
Step 4: dTDP-4-dehydro-beta-L-rhamnose => dTDP-L-rhamnose. dTDP-L-rhamnose + NADP+ <=> dTDP-4-dehydro-beta-L-rhamnose + NADPH + H+ (R02777, EC 1.1.1.133). Catalysed by dTDP-4-dehydrorhamnose reductase: CFBP1590_0782, rfbD (CFBP1590__4418).

[Further reactions]
* D-Glucose 1-phosphate <=> D-Glucose 6-phosphate (R08639, EC 5.4.2.2). Catalysed by phosphoglucomutase: celB (CFBP1590__2927); phosphomannomutase / phosphoglucomutase: algC (CFBP1590_0196).
* 1D-myo-Inositol 3-phosphate => myo-Inositol. 1D-myo-Inositol 3-phosphate + H2O <=> myo-Inositol + Orthophosphate (R01187, EC 3.1.3.25). Catalysed by myo-inositol-1(or 4)-monophosphatase: CFBP1590_0768, suhB (CFBP1590__4163).
* myo-Inositol => 2,4,6/3,5-Pentahydroxycyclohexanone. myo-Inositol + NAD+ <=> 2,4,6/3,5-Pentahydroxycyclohexanone + NADH + H+ (R01183, EC 1.1.1.18). Catalysed by myo-inositol 2-dehydrogenase / D-chiro-inositol 1-dehydrogenase: CFBP1590__2903, iolG (CFBP1590__3371).
* D-Glucose => D-Glucose 6-phosphate. ATP + D-Glucose <=> ADP + D-Glucose 6-phosphate (R00299, EC 2.7.1.2). Catalysed by glucokinase: glk (CFBP1590__4235).

[Compounds on the reference map, across all species]
D-Glucose; D-Glucose 6-phosphate; D-Glucose 1-phosphate; myo-Inositol; Streptomycin; dTDP-4-dehydro-beta-L-rhamnose; 2,4,6/3,5-Pentahydroxycyclohexanone; dTDP-glucose; Streptidine 6-phosphate; Streptomycin 6-phosphate; 1-Amino-1-deoxy-scyllo-inositol; Dihydrostreptomycin 6-phosphate; 1-Amino-1-deoxy-scyllo-inositol 4-phosphate; 1-Guanidino-1-deoxy-scyllo-inositol 4-phosphate; 1D-1-Guanidino-3-amino-1,3-dideoxy-scyllo-inositol; dTDP-L-rhamnose; dTDP-L-dihydrostreptose; 1D-myo-Inositol 3-phosphate; 1-Guanidino-1-deoxy-scyllo-inositol; 1D-1-Guanidino-1-deoxy-3-dehydro-scyllo-inositol; O-(1->4)-alpha-L-Dihydrostreptosyl-streptidine 6-phosphate; NDP-N-methyl-L-glucosamine; N1-Amidinostreptamine 6-phosphate; dTDP-4-oxo-6-deoxy-D-glucose

Name of this pathway: Streptomycin biosynthesis - Pseudomonas viridiflava
KEGG pathway pvd00521
Class: Metabolism > Biosynthesis of other secondary metabolites

Streptomycin is an aminocyclitol-aminoglycoside antibiotic produced by Streptomyces griseus. Streptomycin consists of aminocyclitol (streptidine), 6-deoxyhexose (streptose), and N-methyl-L-glucosamine moieties, which are formed by independent biosynthetic pathways. All of the moieties are derived from D-glucose. The streptidine moiety is synthesized via myo-inositol, which is then oxidized at C-1 and transaminated to give scyllo-inosamine. After phosphorylation, the compound is transamidinated by arginine. The same procedure is repeated at the C-3 position. The streptose moiety is made from D-glucose via a dTDP-glucose pathway. The exact biosynthetic route for the N-methyl-L-glucosamine moiety is unknown, though the biosynthetic gene cluster have been proposed.

[Modules complete in this genome]
* dTDP-L-Rha biosynthesis, Glc-1P => dTDP-L-Rha (M00793)

[Related pathways]
* Polyketide sugar unit biosynthesis
